Menaquinone biosynthesis in Amylolactobacillus amylophilus DSM 20533 JCM 1125

Genome GCF_001936335.1 (Bacilli); 3 of 12 orthologous groups present.

- MenH, 2-succinyl-6-hydroxy-2,4-cyclohexadiene-1-carboxylate synthase (COG0596; EC 4.2.99.20): LA20533_RS03630 (WP_056945876.1, 221 aa), LA20533_RS07595 (WP_056946075.1, 292 aa)
- MenA, 1,4-dihydroxy-2-naphthoate polyprenyltransferase (COG1575; EC 2.5.1.74): LA20533_RS02920 (WP_054746265.1, 315 aa), LA20533_RS04330 (WP_075362799.1, 193 aa)
- MtnN, Futalosine hydrolase (COG0775; EC 3.2.2.26): LA20533_RS07575 (WP_054745219.1, 232 aa)
Not found in this genome: MenF (COG1169), MenD (COG1165), MenC (COG1441), MenE/FadK (COG0318), MenB (COG0447), FadM (COG0824), MqnA (COG1427), Add (COG1816), MqnD (COG2107)
